Lipoprotein biosynthesis (signal peptide cleavage) in Lentzea albida

Class: Protein modification. Proteins placed by automatic annotation (unreviewed entries).

Other members. Genes: lspA (SAMN04488000_106154, A0A1H9LK11), lspA (SAMN04488000_12078, A0A1H9W291)
